KDO(2)-lipid A biosynthesis in Candidatus Kinetoplastidibacterium galati TCC219

Class: Glycolipid biosynthesis. Proteins placed by automatic annotation (unreviewed entries).

Other members. Genes: acpP (ST1E_0825, M1L9D6)
